Organism: Danio rerio

Ligands in cell-cell communication lists:
- sema7a: listed by CellChatDB; SEMA7 signalling; cell-cell contact; PMID 22325954

Receptor: ITGB1_ITGA1